One subsystem of Path2Models BMID000000141929, a genome-scale metabolic model of Ixodes scapularis: 15 reactions and 11 genes.
The model assigns no subsystems; reactions are grouped by the KEGG pathway of their KEGG reaction, so a group may be only a fragment of its pathway. Arrows are two-way because the pipeline did not curate directions.

1. 5,6-Dihydrouracil:NADP+ oxidoreductase, EC 1.3.1.1, 1.3.1.2
   H(+) + uracil + NADPH ⇌ NADP(+) + 5,6-dihydrouracil  (intracellular)
   Genes: IscW_ISCW022746
   KEGG R00978

2. 5,6-Dihydrouracil:NAD+ oxidoreductase, EC 1.3.1.1
   H(+) + NADH(2-) + uracil ⇌ 5,6-dihydrouracil + NAD(+)  (intracellular)
   Genes: IscW_ISCW022746
   KEGG R00977

3. N-Carbamoyl-beta-alanine amidohydrolase, EC 3.5.1.6
   2 H(+) + H2O + N-carbamoyl-beta-alaninate ⇌ CO(2) + beta-alanine zwitterion + NH4(+)  (intracellular)
   Genes: IscW_ISCW011368
   KEGG R00905

4. L-aspartate 1-carboxy-lyase (beta-alanine-forming), EC 4.1.1.11, 4.1.1.15
   H(+) + L-aspartate(1-) ⇌ CO(2) + beta-alanine zwitterion  (intracellular)
   Genes: IscW_ISCW014530
   KEGG R00489

5. N-[(R)-4'-Phosphopantothenoyl]-L-cysteine carboxy-lyase, EC 4.1.1.36
   H(+) + N-[(R)-4-phosphonatopantothenoyl]-L-cysteinate ⇌ CO(2) + D-pantetheine 4'-phosphate  (intracellular)
   Genes: IscW_ISCW020098
   KEGG R03269

6. Dephospho-CoA nucleotidohydrolase, EC 3.6.1.9
   H2O + 3'-dephospho-CoA(2-) ⇌ 2 H(+) + AMP + D-pantetheine 4'-phosphate  (intracellular)
   Genes: IscW_ISCW013243 or IscW_ISCW001227
   KEGG R03036

7. ATP:pantothenate 4'-phosphotransferase, EC 2.7.1.33, 2.7.1.34
   H(+) + D-pantetheine 4'-phosphate + ADP ⇌ pantetheine + ATP  (intracellular)
   Genes: IscW_ISCW010112 or IscW_ISCW017720
   KEGG R02971

8. ATP:pantetheine-4'-phosphate adenylyltransferase, EC 2.7.7.3
   H(+) + ATP + D-pantetheine 4'-phosphate ⇌ diphosphate(3-) + 3'-dephospho-CoA(2-)  (intracellular)
   Genes: IscW_ISCW001227 or IscW_ISCW013243
   KEGG R03035

9. ATP:dephospho-CoA 3'-phosphotransferase, EC 2.7.1.24
   H(+) + CoA + ADP ⇌ ATP + 3'-dephospho-CoA(2-)  (intracellular)
   Genes: IscW_ISCW001227
   KEGG R00130

10. (R)-4'-Phosphopantothenate:L-cysteine ligase, EC 6.3.2.5
   H(+) + diphosphate(3-) + AMP + N-[(R)-4-phosphonatopantothenoyl]-L-cysteinate ⇌ ATP + (R)-4'-phosphopantothenate + L-cysteine zwitterion  (intracellular)
   Genes: IscW_ISCW019157
   KEGG R04230

11. (R)-4'-Phosphopantothenate:L-cysteine ligase, EC 6.3.2.5
   (R)-4'-phosphopantothenate + L-cysteine zwitterion + CTP(3-) ⇌ H(+) + diphosphate(3-) + CMP + N-[(R)-4-phosphonatopantothenoyl]-L-cysteinate  (intracellular)
   Genes: IscW_ISCW019157
   KEGG R04231

12. ATP:pantothenate 4'-phosphotransferase, EC 2.7.1.33
   H(+) + N-[(R)-4-phosphonatopantothenoyl]-L-cysteinate + ADP ⇌ ATP + N-[(R)-pantothenoyl]-L-cysteinate  (intracellular)
   Genes: IscW_ISCW010112 or IscW_ISCW017720
   KEGG R04391

13. ATP:pantothenate 4'-phosphotransferase, EC 2.7.1.33
   H(+) + (R)-4'-phosphopantothenate + ADP ⇌ ATP + (R)-pantothenate  (intracellular)
   Genes: IscW_ISCW010112 or IscW_ISCW017720
   KEGG R03018

14. L-Valine:2-oxoglutarate aminotransferase, EC 2.6.1.42, 2.6.1.6
   3-methyl-2-oxobutanoate + L-glutamate ⇌ L-valine zwitterion + 2-oxoglutarate  (intracellular)
   Genes: IscW_ISCW015784
   KEGG R01214

15. CoA:apo-[acyl-carrier-protein] pantetheinephosphotransferase, EC 2.7.8.-, 2.7.8.7
   CoA + apo-[acyl-carrier protein] ⇌ adenosine 3',5'-bisphosphate + holo-[acyl-carrier protein]  (intracellular)
   Genes: IscW_ISCW020110
   KEGG R01625

Genes: IscW_ISCW022746, IscW_ISCW011368, IscW_ISCW015784, IscW_ISCW014530, IscW_ISCW001227, IscW_ISCW013243, IscW_ISCW010112, IscW_ISCW017720, IscW_ISCW020098, IscW_ISCW019157, IscW_ISCW020110

Subsystem: Pantothenate and CoA biosynthesis